Organism: Miscanthus sinensis
Source: MapMan bin assignment (PLAZA 5.0)

Genes assigned to this bin (7):
Misin01G130600, Misin07G464000, Misin19G058400, Misin11G165400, Misin18G081700, Misin08G257900, Misin12G186000

MapMan bin: RNA processing > RNA modification > thiolation > CTU1-URM1 pathway > adenylyltransferase (CNX5)
Identifier: 16.5.5.1.3
Parent bin: RNA processing > RNA modification > thiolation > CTU1-URM1 pathway
